Organism: Cryobacterium glaciale. Proteins placed by automatic annotation (unreviewed entries).

Sub-pathway: 2-amino-4-hydroxy-6-hydroxymethyl-7,8-dihydropteridine diphosphate from 7,8-dihydroneopterin triphosphate
Step 3 of 4: dihydroneopterin aldolase (EC 4.1.2.25). Genes: folB (E3O06_04135, A0A4V3I8P6)
  7,8-dihydroneopterin = 6-hydroxymethyl-7,8-dihydropterin + glycolaldehyde [RHEA:10540]
Step 4 of 4: 2-amino-4-hydroxy-6-hydroxymethyldihydropteridine diphosphokinase (EC 2.7.6.3). Genes: folK (E3O06_04140, A0A4R8V1Q2)
  6-hydroxymethyl-7,8-dihydropterin + ATP = (7,8-dihydropterin-6-yl)methyl diphosphate + AMP + H(+) [RHEA:11412]

Sub-pathway: 7,8-dihydrofolate from 2-amino-4-hydroxy-6-hydroxymethyl-7,8-dihydropteridine diphosphate and 4-aminobenzoate
Step 1 of 2: dihydropteroate synthase (EC 2.5.1.15). Genes: folP (E3O06_04130, A0A4R8V432)
  (7,8-dihydropterin-6-yl)methyl diphosphate + 4-aminobenzoate = 7,8-dihydropteroate + diphosphate [RHEA:19949]

Sub-pathway: 5,6,7,8-tetrahydrofolate from 7,8-dihydrofolate
Step 1 of 1: dihydrofolate reductase (EC 1.5.1.3). Genes: E3O06_10035 (A0A4R8UUU4)
  (6S)-5,6,7,8-tetrahydrofolate + NADP(+) = 7,8-dihydrofolate + NADPH + H(+) [RHEA:15009]

Not placed at a step:
Other members. Genes: folP (E3O06_13990, A0A4R8URC8)

Pathway: tetrahydrofolate biosynthesis (cofactor biosynthesis) in Cryobacterium glaciale.
